Malonyl-CoA biosynthesis in Caloramator mitchellensis

Class: Lipid metabolism. Proteins placed by automatic annotation (unreviewed entries).

Sub-pathway: malonyl-CoA from acetyl-CoA
Step 1 of 1: biotin carboxylase (EC 6.3.4.14). Genes: accC (ABG79_00037, A0A0R3JWB2)
  N(6)-biotinyl-L-lysyl-[protein] + hydrogencarbonate + ATP = N(6)-carboxybiotinyl-L-lysyl-[protein] + ADP + phosphate + H(+) [RHEA:13501]
Step 1 of 1: acetyl-CoA carboxytransferase (EC 2.1.3.15). Genes: accD (ABG79_00038, A0A0R3JWG6), accA (ABG79_00039, A0A0R3K4K0)
  N(6)-carboxybiotinyl-L-lysyl-[protein] + acetyl-CoA = N(6)-biotinyl-L-lysyl-[protein] + malonyl-CoA [RHEA:54728]
